Organism: Stackebrandtia nassauensis DSM 44728. Proteins placed by automatic annotation (unreviewed entries).

Sub-pathway: N-formimidoyl-L-glutamate from L-histidine
Step 1 of 3: histidine ammonia-lyase (EC 4.3.1.3). Genes: Snas_3094 (D3QAI2)
  L-histidine = trans-urocanate + NH4(+) [RHEA:21232]
Step 2 of 3: urocanate hydratase (EC 4.2.1.49). Genes: hutU (Snas_0100, D3Q0F7)
  4-imidazolone-5-propanoate = trans-urocanate + H2O [RHEA:13101]
Step 3 of 3: imidazolonepropionase (EC 3.5.2.7). Genes: hutI (Snas_0099, D3Q0F6)
  4-imidazolone-5-propanoate + H2O = N-formimidoyl-L-glutamate [RHEA:23660]

Pathway: L-histidine degradation into L-glutamate (amino-acid degradation) in Stackebrandtia nassauensis DSM 44728.
